MapMan bin: Secondary metabolism > phenolics > flavonoid biosynthesis > isoflavonoids > isoflavone synthase
Species: Amborella trichopoda
Database: MapMan bin assignment (PLAZA 5.0)
Identifier: 9.2.2.9.1
Parent bin: Secondary metabolism > phenolics > flavonoid biosynthesis > isoflavonoids

Genes assigned to this bin (2):
- ATR0605G081
- ATR0605G364
